Bile acid metabolism in Bacillus halotolerans RRC 101
Subsystem of AGORA2 Bacillus halotolerans RRC 101, a genome-scale metabolic model of Bacillus halotolerans RRC 101, version 2.01. It holds 3 reactions and 12 genes.

reaction | equation | compartment | EC | gene rule | PMID
Glycodeoxycholate hydrolysis by bile salt hydrolase (EC 3.5.1.24) | Glycodeoxycholic Acid + H2O => deoxycholic acid + Glycine + H+ | extracellular space | - | WP_024120308.1 or WP_024121049.1 or L236_RS0117965 or WP_024122143.1 or WP_024122121.1 or L236_RS0108810 or L236_RS0101745 or L236_RS0117970 or WP_024123041.1 or WP_024121502.1 | -
rxn03289 | 3alpha,7alpha,12alpha,24-Tetrahydroxy-5beta-cholestanoyl-CoA + NAD+ <=> 3alpha,7alpha,12alpha-trihydroxy-24-oxo-5beta-cholestan-26-oyl-CoA(4-) + H+ + NADH | cytosol | - | L236_RS0116480 or WP_024122777.1 | -
Taurodeoxycholate hydrolysis by bile salt hydrolase (EC 3.5.1.24) | H2O + Taurodeoxycholic acid => deoxycholic acid + Taurine | extracellular space | - | WP_024123041.1 or WP_024121502.1 or L236_RS0117970 or WP_024122121.1 or WP_024122143.1 or L236_RS0108810 or L236_RS0101745 or WP_024121049.1 or L236_RS0117965 or WP_024120308.1 | -